Organism: Methylobacterium phyllostachyos. Proteins placed by automatic annotation (unreviewed entries).

Sub-pathway: ADP-L-glycero-beta-D-manno-heptose from D-glycero-beta-D-manno-heptose 7-phosphate
Step 3 of 4: D-glycero-beta-D-manno-heptose 1-phosphate adenylyltransferase (EC 2.7.7.70); D-glycero-beta-D-manno-heptose-7-phosphate kinase (EC 2.7.1.167). Genes: hldE (SAMN05216360_11810, A0A1H0I4U9)
  D-glycero-beta-D-manno-heptose 1-phosphate + ATP + H(+) = ADP-D-glycero-beta-D-manno-heptose + diphosphate [RHEA:27465]
  D-glycero-beta-D-manno-heptose 7-phosphate + ATP = D-glycero-beta-D-manno-heptose 1,7-bisphosphate + ADP + H(+) [RHEA:27473]
Step 4 of 4: ADP-glyceromanno-heptose 6-epimerase (EC 5.1.3.20). Genes: hldD (SAMN05216360_1189, A0A1H0I5U1)
  ADP-D-glycero-beta-D-manno-heptose = ADP-L-glycero-beta-D-manno-heptose [RHEA:17577]

Pathway: ADP-L-glycero-beta-D-manno-heptose biosynthesis (nucleotide-sugar biosynthesis) in Methylobacterium phyllostachyos.
